Organism: Streptomyces malaysiensis. Proteins placed by automatic annotation (unreviewed entries).

Member: anhydro-N-acetylmuramic acid kinase (EC 2.7.1.170). Genes: anmK (SMF913_26465, A0A2J7YSJ9)
  1,6-anhydro-N-acetyl-beta-muramate + ATP + H2O = N-acetyl-D-muramate 6-phosphate + ADP + H(+) [RHEA:24952]

Pathway: peptidoglycan recycling (cell wall biogenesis) in Streptomyces malaysiensis.
